Terpenoid backbone biosynthesis - Algihabitans albus
KEGG pathway aalu00900
Organism: Algihabitans albus (Prokaryotes > Bacteria > Alphaproteobacteria > Algihabitans)
Projected from a reference pathway through KEGG orthologs, so not all of it need apply to this organism.
Only part of this genome's gene assignments is listed here.
Class: Metabolism > Metabolism of terpenoids and polyketides

C5 isoprenoid biosynthesis, non-mevalonate pathway (module M00096, partly present)
(1) D-Glyceraldehyde 3-phosphate + Pyruvate <=> 1-Deoxy-D-xylulose 5-phosphate. Pyruvate + D-Glyceraldehyde 3-phosphate <=> 1-Deoxy-D-xylulose 5-phosphate + CO2 (R05636, EC 2.2.1.7). Catalysed by 1-deoxy-D-xylulose-5-phosphate synthase: dxs (ABWI00_11735).
(2) 1-Deoxy-D-xylulose 5-phosphate => 2-C-Methyl-D-erythritol 4-phosphate. 2-C-Methyl-D-erythritol 4-phosphate + NADP+ <=> 1-Deoxy-D-xylulose 5-phosphate + NADPH + H+ (R05688, EC 1.1.1.267). Catalysed by 1-deoxy-D-xylulose-5-phosphate reductoisomerase: ABWI00_06590.
(3) 2-C-Methyl-D-erythritol 4-phosphate => 4-(Cytidine 5'-diphospho)-2-C-methyl-D-erythritol. 2-C-Methyl-D-erythritol 4-phosphate + CTP <=> 4-(Cytidine 5'-diphospho)-2-C-methyl-D-erythritol + Diphosphate (R05633, EC 2.7.7.60). Catalysed by 2-C-methyl-D-erythritol 4-phosphate cytidylyltransferase / 2-C-methyl-D-erythritol 2,4-cyclodiphosphate synthase: ABWI00_04900.
(4) 4-(Cytidine 5'-diphospho)-2-C-methyl-D-erythritol => 2-Phospho-4-(cytidine 5'-diphospho)-2-C-methyl-D-erythritol. 4-(Cytidine 5'-diphospho)-2-C-methyl-D-erythritol + ATP <=> 2-Phospho-4-(cytidine 5'-diphospho)-2-C-methyl-D-erythritol + ADP (R05634, EC 2.7.1.148). Catalysed by 4-diphosphocytidyl-2-C-methyl-D-erythritol kinase: ABWI00_20730.
(5) 2-Phospho-4-(cytidine 5'-diphospho)-2-C-methyl-D-erythritol => 2-C-Methyl-D-erythritol 2,4-cyclodiphosphate. 2-Phospho-4-(cytidine 5'-diphospho)-2-C-methyl-D-erythritol <=> 2-C-Methyl-D-erythritol 2,4-cyclodiphosphate + CMP (R05637, EC 4.6.1.12). Catalysed by 2-C-methyl-D-erythritol 4-phosphate cytidylyltransferase / 2-C-methyl-D-erythritol 2,4-cyclodiphosphate synthase: ABWI00_04900.
(6) 2-C-Methyl-D-erythritol 2,4-cyclodiphosphate => 1-Hydroxy-2-methyl-2-butenyl 4-diphosphate. 2-C-Methyl-D-erythritol 2,4-cyclodiphosphate + 2 Reduced ferredoxin <=> 1-Hydroxy-2-methyl-2-butenyl 4-diphosphate + H2O + 2 Oxidized ferredoxin (R08689, EC 1.17.7.1). Catalysed by (E)-4-hydroxy-3-methylbut-2-enyl-diphosphate synthase: ispG (ABWI00_20200). Alternatively: 1-Hydroxy-2-methyl-2-butenyl 4-diphosphate + H2O + Oxidized flavodoxin <=> 2-C-Methyl-D-erythritol 2,4-cyclodiphosphate + Reduced flavodoxin (R10859, EC 1.17.7.3). Catalysed by (E)-4-hydroxy-3-methylbut-2-enyl-diphosphate synthase: ispG.
(7) 1-Hydroxy-2-methyl-2-butenyl 4-diphosphate => Isopentenyl diphosphate. 1-Hydroxy-2-methyl-2-butenyl 4-diphosphate + 2 Reduced ferredoxin + 2 H+ <=> Isopentenyl diphosphate + 2 Oxidized ferredoxin + H2O (R05884, EC 1.17.7.4). Catalysed by 4-hydroxy-3-methylbut-2-en-1-yl diphosphate reductase: ispH (ABWI00_19455).
(8) Isopentenyl diphosphate <=> Dimethylallyl diphosphate. Reaction R01123.

C10-C20 isoprenoid biosynthesis, bacteria (module M00364, partly present)
(1) Dimethylallyl diphosphate + Isopentenyl diphosphate => Geranyl diphosphate. Dimethylallyl diphosphate + Isopentenyl diphosphate <=> Diphosphate + Geranyl diphosphate (R01658, EC 2.5.1.1). Catalysed by farnesyl diphosphate synthase: ABWI00_08830; geranylgeranyl diphosphate synthase, type II: ABWI00_15465.
(2) Geranyl diphosphate + Isopentenyl diphosphate => trans,trans-Farnesyl diphosphate. Geranyl diphosphate + Isopentenyl diphosphate <=> Diphosphate + trans,trans-Farnesyl diphosphate (R02003, EC 2.5.1.10). Catalysed by farnesyl diphosphate synthase: ABWI00_08830; geranylgeranyl diphosphate synthase, type II: ABWI00_15465.
(3) trans,trans-Farnesyl diphosphate + Isopentenyl diphosphate => Geranylgeranyl diphosphate. trans,trans-Farnesyl diphosphate + Isopentenyl diphosphate <=> Diphosphate + Geranylgeranyl diphosphate (R02061, EC 2.5.1.29). Catalysed by geranylgeranyl diphosphate synthase, type II: ABWI00_15465.

Further reactions
* Acetyl-CoA <=> Acetoacetyl-CoA. 2 Acetyl-CoA <=> CoA + Acetoacetyl-CoA (R00238, EC 2.3.1.9). Catalysed by acetyl-CoA C-acetyltransferase: ABWI00_10635, ABWI00_12325, ABWI00_12925, ABWI00_13015, ABWI00_16140.
* Acetoacetyl-CoA + Acetyl-CoA => (S)-3-Hydroxy-3-methylglutaryl-CoA. (S)-3-Hydroxy-3-methylglutaryl-CoA + CoA <=> Acetyl-CoA + H2O + Acetoacetyl-CoA (R01978, EC 2.3.3.10). Catalysed by hydroxymethylglutaryl-CoA synthase: ABWI00_10630.
* trans-Anhydromevalonate 5-phosphate => Isopentenyl phosphate. trans-Anhydromevalonate 5-phosphate <=> Isopentenyl phosphate + CO2 (R12895, EC 4.1.1.126). Catalysed by flavin prenyltransferase: ABWI00_12390.
* 1-Hydroxy-2-methyl-2-butenyl 4-diphosphate => Dimethylallyl diphosphate. Dimethylallyl diphosphate + 2 Oxidized ferredoxin + H2O <=> 1-Hydroxy-2-methyl-2-butenyl 4-diphosphate + 2 Reduced ferredoxin + 2 H+ (R08210, EC 1.17.7.4). Catalysed by 4-hydroxy-3-methylbut-2-en-1-yl diphosphate reductase: ispH.
* trans,trans-Farnesyl diphosphate => di-trans,poly-cis-Undecaprenyl diphosphate. trans,trans-Farnesyl diphosphate + 8 Isopentenyl diphosphate <=> di-trans,poly-cis-Undecaprenyl diphosphate + 8 Diphosphate (R06447, EC 2.5.1.31). Catalysed by undecaprenyl diphosphate synthase: ABWI00_06600.
* trans,trans-Farnesyl diphosphate => all-trans-Octaprenyl diphosphate. trans,trans-Farnesyl diphosphate + 5 Isopentenyl diphosphate <=> all-trans-Octaprenyl diphosphate + 5 Diphosphate (R09248, EC 2.5.1.90). Catalysed by octaprenyl-diphosphate synthase: ABWI00_22010.
* Geranylgeranyl diphosphate => Phytyl diphosphate. Geranylgeranyl diphosphate + 3 H+ + 3 NADPH <=> Phytyl diphosphate + 3 NADP+ (R02063, EC 1.3.1.83). Catalysed by geranylgeranyl diphosphate/geranylgeranyl-bacteriochlorophyllide a reductase: ABWI00_15535.
